A KEGG organism pathway
Organism: Cicer arietinum (chickpea) (Eukaryotes > Plants > Eudicots > Pea family)
Derived from the reference map by orthology, which does not show that the pathway is active here.

Reaction sequence 1 (genes listed for only part of it)
Step 1: 1-Phosphatidyl-D-myo-inositol => 1-Phosphatidyl-1D-myo-inositol 4-phosphate. ATP + 1-Phosphatidyl-D-myo-inositol <=> ADP + 1-Phosphatidyl-1D-myo-inositol 4-phosphate (R03361, EC 2.7.1.67). Catalysed by phosphatidylinositol 4-kinase A: 101497866; phosphatidylinositol 4-kinase B: 101492567, 101511777.
Step 2: 1-Phosphatidyl-1D-myo-inositol 4-phosphate => 1-Phosphatidyl-D-myo-inositol 4,5-bisphosphate. ATP + 1-Phosphatidyl-1D-myo-inositol 4-phosphate <=> ADP + 1-Phosphatidyl-D-myo-inositol 4,5-bisphosphate (R03469, EC 2.7.1.68). Catalysed by 1-phosphatidylinositol-4-phosphate 5-kinase: 101489885, 101491765, 101499854, 101502336, 101505972, 101507679, 101507936, 101508677, 101515030.
Step 3: 1-Phosphatidyl-D-myo-inositol 4,5-bisphosphate => D-myo-Inositol 1,4,5-trisphosphate. 1-Phosphatidyl-D-myo-inositol 4,5-bisphosphate + H2O <=> D-myo-Inositol 1,4,5-trisphosphate + 1,2-Diacyl-sn-glycerol (R03435, EC 3.1.4.11). Catalysed by phosphatidylinositol phospholipase C, delta: 101499071.
Step 4: D-myo-Inositol 1,4,5-trisphosphate => 1D-myo-Inositol 1,3,4,5-tetrakisphosphate. Reaction R03433. No gene is listed for this step.

Further reactions
- 1-Phosphatidyl-D-myo-inositol => Inositol 1-phosphate. 1-Phosphatidyl-D-myo-inositol + H2O <=> Inositol 1-phosphate + 1,2-Diacyl-sn-glycerol (R03332, EC 3.1.4.11). Catalysed by phosphatidylinositol phospholipase C, delta: 101499071.
- 1-Phosphatidyl-D-myo-inositol => 1-Phosphatidyl-1D-myo-inositol 3-phosphate. ATP + 1-Phosphatidyl-D-myo-inositol <=> ADP + 1-Phosphatidyl-1D-myo-inositol 3-phosphate (R03362, EC 2.7.1.137). Catalysed by phosphatidylinositol 3-kinase: 101495936.
- 1-Phosphatidyl-1D-myo-inositol 3,5-bisphosphate => 1-Phosphatidyl-1D-myo-inositol 5-phosphate. 1-Phosphatidyl-1D-myo-inositol 3,5-bisphosphate + H2O <=> 1-Phosphatidyl-1D-myo-inositol 5-phosphate + Orthophosphate (R10928, EC 3.1.3.95). Catalysed by myotubularin-related protein 1/2: 101510463.
- 1-Phosphatidyl-1D-myo-inositol 4-phosphate => 1-Phosphatidyl-D-myo-inositol. 1-Phosphatidyl-1D-myo-inositol 4-phosphate + H2O <=> 1-Phosphatidyl-D-myo-inositol + Orthophosphate (R11680, EC 3.1.3.-). Catalysed by phosphatidylinositol 4-phosphatase: 101495298, 101514988.

Compounds on the reference map, across all species
Acetyl-CoA; D-Glucose 6-phosphate; Glycerone phosphate; D-Glyceraldehyde 3-phosphate; myo-Inositol; D-Glucuronate; 3-Oxopropanoate; D-Tagaturonate; 1,2-Diacyl-sn-glycerol; 2,4,6/3,5-Pentahydroxycyclohexanone; Inositol 1-phosphate; 1-Phosphatidyl-D-myo-inositol; Phytic acid; 1D-myo-Inositol 1,4-bisphosphate; 1D-myo-Inositol 1,3,4-trisphosphate; D-myo-Inositol 1,4,5-trisphosphate; 1D-myo-Inositol 1,3,4,5-tetrakisphosphate; 1-Phosphatidyl-1D-myo-inositol 4-phosphate; 1D-myo-Inositol 1,3,4,5,6-pentakisphosphate; myo-Inositol 4-phosphate; D-Bornesitol; L-Bornesitol; 1D-myo-Inositol 3-phosphate; D-myo-Inositol 1,3-bisphosphate; D-myo-Inositol 3,4-bisphosphate; 3D-3,5/4-Trihydroxycyclohexane-1,2-dione; 1D-myo-Inositol 1,3,4,6-tetrakisphosphate; 1D-myo-Inositol 3,4,5,6-tetrakisphosphate; 1-Phosphatidyl-1D-myo-inositol 3-phosphate; D-myo-Inositol 1,2,4,5,6-pentakisphosphate; Inositol 1,2,3,5,6-pentakisphosphate; 1-Phosphatidyl-D-myo-inositol 4,5-bisphosphate; Phosphatidylinositol-3,4,5-trisphosphate; scyllo-Inositol; 2-Deoxy-5-keto-D-gluconic acid; 2-Deoxy-5-keto-D-gluconic acid 6-phosphate; 1-Phosphatidyl-1D-myo-inositol 3,4-bisphosphate; 1D-myo-Inositol 1,4,5,6-tetrakisphosphate; 1-Phosphatidyl-1D-myo-inositol 3,5-bisphosphate; 1-Phosphatidyl-1D-myo-inositol 5-phosphate; 5-Deoxy-D-glucuronate; CDP-1L-myo-inositol; Bis(1L-myo-inositol)-3,1'-phosphate 1-phosphate; 1D-chiro-Inositol; 1-Keto-D-chiro-inositol; 3-Dehydro-scyllo-inosose; 5-Dehydro-L-gluconate

The pathway described above: Inositol phosphate metabolism - Cicer arietinum (chickpea)
KEGG pathway cam00562
Class: Metabolism > Carbohydrate metabolism

Modules complete in this genome
- Inositol phosphate metabolism, Ins(1,3,4)P3 => phytate (M00132)
- UDP-GlcA biosynthesis, myo-inositol => GlcA => UDP-GlcA (M00994)

Related pathways
- Glycolysis / Gluconeogenesis; Citrate cycle (TCA cycle); Pentose and glucuronate interconversions; Glycerophospholipid metabolism
